Cytoskeleton organisation > microfilament network > actin-membrane compartment interaction > NET-type actin-membrane nexus protein families > actin-binding protein (NET2)
Lolium perenne, MapMan bin assignment (PLAZA 5.0)

Identifier: 20.2.5.1.2
Parent bin: Cytoskeleton organisation > microfilament network > actin-membrane compartment interaction > NET-type actin-membrane nexus protein families

Genes assigned to this bin (4):
- V3.Lp_chr1_0G14824
- V3.Lp_chr1_0G1518
- V3.Lp_chr2_0G722
- V3.Lp_chr3_0G25936
